Organism: Dioscorea dumetorum
Source: MapMan bin assignment (PLAZA 5.0)

Genes assigned to this bin (1):
- DDU739G0103

MapMan bin: RNA biosynthesis > RNA polymerase II-dependent transcription > transcription co-activation > SAGA complex > HAT histone acetyltransferase module > component SGF29
Identifier: 15.3.4.3.1.4
Parent bin: RNA biosynthesis > RNA polymerase II-dependent transcription > transcription co-activation > SAGA complex > HAT histone acetyltransferase module
